Propanoyl-CoA degradation in Leucopsar rothschildi

Class: Metabolic intermediate metabolism. Proteins placed by automatic annotation (unreviewed entries).

Sub-pathway: succinyl-CoA from propanoyl-CoA
Step 1 of 3: propionyl-CoA carboxylase (EC 6.4.1.3). Genes: Pcca (LEUROT_R10893, A0A7K8ECU6)
  propanoyl-CoA + hydrogencarbonate + ATP = (S)-methylmalonyl-CoA + ADP + phosphate + H(+) [RHEA:23720]
  butanoyl-CoA + hydrogencarbonate + ATP = (2S)-ethylmalonyl-CoA + ADP + phosphate + H(+) [RHEA:59520]
